Lupus therapies
Organism: Sus scrofa. WikiPathways WP5560.
This pathway was inferred from Homo sapiens pathway WP5560.gpml (WP5560_r139562) with a 83.0% conversion rate.
Classified as: T cell; glomerular cell; dendritic cell; macrophage; lupus erythematosus; plasma cell; drug pathway; neutrophil; B cell

Therapeutic approaches in systemic lupus erythematosus (SLE) increasingly focus on modulating B and T cell activity.

B cell–directed therapies involve targeting specific surface receptors such as CD19, CD20, CD22, CD38, and CD40, as well as blocking B cell-related cytokines like BAFF (B-cell activating factor, also known as TNFSF13B).  T cell-focused strategies include blocking co-stimulatory pathways (e.g. CD40–CD40L, CD80/86–CD28, ICOS–ICOSL) and inhibiting pro-inflammatory cytokines, including IL-6, IL-12, IL-17, IL-23, and IFN-γ.

Inspired by Figure 1 in Su et al. (2024).

How the pathway is wired:
- (Vobarilizumab, Tocilizumab) leads to IL6R
- Ustekinumab leads to IL12A:IL12B complex
- Sirukumab leads to IL6
- Guselkumab leads to IL23A:IL12B complex
- Secukinumab leads to (IL17A, IL17B, IL17C, IL17D, IL25, IL17F)
- (Obexelimab, Inebilizumab) leads to CD19
- MHC leads to TCR
- AMG 811 leads to IFNG
- CD40 leads to CD40LG (inhibited by (Dapirolizumab pegol, BI655064, Ianalumab))
- cell leads to cell
- cell leads to TNFSF13B
- cell leads to C1QA
- cell leads to C1QC
- Epratuzumab leads to CD22
- MHC II leads to TCR
- cell leads to Autoantibodies
- Autoantibodies leads to Immune complex
- Immune complex leads to cell
- (CD86, CD80) leads to CD28 (inhibited by CTLA4-Ig)
- (Rituximab, Ocrelizumab, Obinutuzumab, Ofatumumab) leads to MS4A1
- (Belimumab, Ianalumab, Tabalumab, Atacicept) leads to TNFSF13B
- (C1QA, C1QB, C1QC, C2, C3, C4A) leads to cell
- (Daratumumab, Mezagitamab) leads to CD38
- Telitacicept leads to TNFSF13B

Members (28): CD40, CD40LG, IL17A, IL6, CD86, CD80, CD28, CD19, CD22, MS4A1, CD38, IL6R, TNFSF13B, IL23A, IL12B, IL12A, IL17B, IL17C, IL17D, IL25, IL17F, IFNG, C1QA, C1QB, C1QC, C2, C3, C4A

Compounds: Dapirolizumab pegol (DrugBank DB16131), BI655064, Rituximab (DrugBank DB00073), Ocrelizumab (DrugBank DB11988), Obinutuzumab (DrugBank DB08935), Ofatumumab (DrugBank DB06650), Obexelimab (DrugBank DB15032), Inebilizumab (DrugBank DB12530), Epratuzumab (DrugBank DB04958), Daratumumab (DrugBank DB09331), Mezagitamab (DrugBank DB16370), Belimumab (DrugBank DB08879), Ianalumab (DrugBank DB16666), Tabalumab (DrugBank DB11657), Telitacicept (DrugBank DB18312), Ustekinumab (DrugBank DB05679), Guselkumab (DrugBank DB11834), Secukinumab (DrugBank DB09029), Sirukumab (DrugBank DB14891), Vobarilizumab (DrugBank DB14891), Tocilizumab (DrugBank DB06273), Atacicept (DrugBank DB06399), AMG 811, CTLA4-Ig

Diagram labels: Dendritic cell; B cell; T cell; Macrophage; Neutrophil; Complement factors; Plasma cell; Glomerular cell
Notes on components:
- CD40LG: "CD40L" in source
- IL17A: "IL17" in source
- Obexelimab: "XmAb5871" in source
- Inebilizumab: "MEDI551" in source
- Ianalumab: "VAY736" in source
- Sirukumab: "CNTO 136" in source
- Vobarilizumab: "ALX-0061" in source
- MS4A1: "CD20" in source
- TNFSF13B: "BAFF" in source
- IL12A: "IL17" in source
- IL12B: "IL17" in source
- IL17B: "IL17" in source
- IL17C: "IL17" in source
- IL17D: "IL17" in source
- IL25: "IL17" in source
- IL17F: "IL17" in source
References:
- Su X et al. (2024) Systemic lupus erythematosus: pathogenesis and targeted therapy. Mol Biomed. PMID 39472388